L-alanine degradation via transaminase pathway in Eremothecium gossypii ATCC 10895

Class: Amino-acid degradation. Proteins placed by automatic annotation (unreviewed entries).

Other members. Genes: AGOS_AGR085W (Q74ZX3)
